# Sulfur relay system - Candidatus Vallotiella hemipterorum
KEGG pathway vtr04122
Organism: Candidatus Vallotiella hemipterorum (Prokaryotes > Bacteria > Betaproteobacteria > Vallotiella)
Genes are placed on KEGG's reference pathway by orthology. The organism may not use every step.
Class: Genetic Information Processing > Folding, sorting and degradation

Interactions and regulation (reference wiring, genes placed by orthology)
  Key: -> activation, -| inhibition, => induced expression, =| repressed expression, --- binding, -+- dissociation, ..> indirect effect, -/- lost interaction, ... state change.
  iscS -> MYVALT_C_00140 [tusA]
  iscS -> MYVALT_G_00931 [moeB]

Genes
  iscS (MYVALT_F_02330): Cysteine desulfurase [K04487; EC 2.8.1.7]
  MYVALT_C_00140: Sulfurtransferase TusA family protein [K04085; EC 2.8.1.-]
  mnmA (MYVALT_F_00630): tRNA-specific 2-thiouridylase MnmA [K00566; EC 2.8.1.13]
  MYVALT_G_00931: ThiF family protein [K21029; EC 2.7.7.80]
  MYVALT_E_00390: ThiS protein [K03154]
